Pathway: Inositol phosphate metabolism - Haloplanus aerogenes
KEGG pathway haer00562
Organism: Haloplanus aerogenes (Prokaryotes > Archaea > Methanobacteriota > Haloplanus)
Derived from the reference map by orthology, which does not show that the pathway is active here.
Class: Metabolism > Carbohydrate metabolism

Reactions:
  1D-myo-Inositol 3-phosphate => myo-Inositol. 1D-myo-Inositol 3-phosphate + H2O <=> myo-Inositol + Orthophosphate (R01187, EC 3.1.3.25). Catalysed by myo-inositol-1(or 4)-monophosphatase: DU502_08840.
  Inositol 1-phosphate => myo-Inositol. Inositol 1-phosphate + H2O <=> myo-Inositol + Orthophosphate (R01185, EC 3.1.3.25). Catalysed by myo-inositol-1(or 4)-monophosphatase: DU502_08840.
  Glycerone phosphate => D-Glyceraldehyde 3-phosphate. D-Glyceraldehyde 3-phosphate <=> Glycerone phosphate (R01015, EC 5.3.1.1). Catalysed by triosephosphate isomerase (TIM): tpiA (DU502_06370).
  myo-Inositol 4-phosphate => myo-Inositol. myo-Inositol 4-phosphate + H2O <=> myo-Inositol + Orthophosphate (R01186, EC 3.1.3.25). Catalysed by myo-inositol-1(or 4)-monophosphatase: DU502_08840.
